Organism: Natribacillus halophilus. Proteins placed by automatic annotation (unreviewed entries).

Member: D-alanine--D-alanine ligase (EC 6.3.2.4). Genes: ddl (SAMN04488123_12232, A0A1G8S3E4)
  2 D-alanine + ATP = D-alanyl-D-alanine + ADP + phosphate + H(+) [RHEA:11224]
Member: UDP-N-acetylmuramate dehydrogenase (EC 1.3.1.98). Genes: murB (SAMN04488123_108136, A0A1G8PHF7)
  UDP-N-acetyl-alpha-D-muramate + NADP(+) = UDP-N-acetyl-3-O-(1-carboxyvinyl)-alpha-D-glucosamine + NADPH + H(+) [RHEA:12248]
Member: UDP-N-acetylmuramoyl-L-alanine--D-glutamate ligase (EC 6.3.2.9). Genes: murD (SAMN04488123_104128, A0A1G8MEJ5)
  UDP-N-acetyl-alpha-D-muramoyl-L-alanine + D-glutamate + ATP = UDP-N-acetyl-alpha-D-muramoyl-L-alanyl-D-glutamate + ADP + phosphate + H(+) [RHEA:16429]
Member: UDP-N-acetylglucosamine 1-carboxyvinyltransferase (EC 2.5.1.7). Genes: murA (SAMN04488123_102300, A0A1G8KTS6), murA (SAMN04488123_102328, A0A1G8KVF9)
  phosphoenolpyruvate + UDP-N-acetyl-alpha-D-glucosamine = UDP-N-acetyl-3-O-(1-carboxyvinyl)-alpha-D-glucosamine + phosphate [RHEA:18681]
Member: UDP-N-acetylmuramate--L-alanine ligase (EC 6.3.2.8). Genes: murC (SAMN04488123_10660, A0A1G8NFH3)
  UDP-N-acetyl-alpha-D-muramate + L-alanine + ATP = UDP-N-acetyl-alpha-D-muramoyl-L-alanine + ADP + phosphate + H(+) [RHEA:23372]
Member: UDP-N-acetylmuramoyl-L-alanyl-D-glutamate--2,6-diaminopimelate ligase (EC 6.3.2.13). Genes: murE (SAMN04488123_104126, A0A1G8MG86)
  UDP-N-acetyl-alpha-D-muramoyl-L-alanyl-D-glutamate + meso-2,6-diaminopimelate + ATP = UDP-N-acetyl-alpha-D-muramoyl-L-alanyl-gamma-D-glutamyl-meso-2,6-diaminopimelate + ADP + phosphate + H(+) [RHEA:23676]
Member: phospho-N-acetylmuramoyl-pentapeptide-transferase (EC 2.7.8.13). Genes: mraY (SAMN04488123_104127, A0A1G8MES3)
  UDP-N-acetyl-alpha-D-muramoyl-L-alanyl-gamma-D-glutamyl-meso-2,6-diaminopimeloyl-D-alanyl-D-alanine + di-trans,octa-cis-undecaprenyl phosphate = di-trans,octa-cis-undecaprenyl diphospho-N-acetyl-alpha-D-muramoyl-L-alanyl-D-glutamyl-meso-2,6-diaminopimeloyl-D-alanyl-D-alanine + UMP [RHEA:28386]
Member: undecaprenyldiphospho-muramoylpentapeptide beta-N-acetylglucosaminyltransferase (EC 2.4.1.227). Genes: murG (SAMN04488123_104130, A0A1G8MF64)
  di-trans,octa-cis-undecaprenyl diphospho-N-acetyl-alpha-D-muramoyl-L-alanyl-D-glutamyl-meso-2,6-diaminopimeloyl-D-alanyl-D-alanine + UDP-N-acetyl-alpha-D-glucosamine = di-trans,octa-cis-undecaprenyl diphospho-[N-acetyl-alpha-D-glucosaminyl-(1->4)]-N-acetyl-alpha-D-muramoyl-L-alanyl-D-glutamyl-meso-2,6-diaminopimeloyl-D-alanyl-D-alanine + UDP + H(+) [RHEA:31227]
Other members. Genes: SAMN04488123_101218 (A0A1G8JGC1), SAMN04488123_101237 (A0A1G8JID3), SAMN04488123_101323 (A0A1G8JP61), SAMN04488123_104125 (A0A1G8MEI8), SAMN04488123_104124 (A0A1G8MEJ0), SAMN04488123_108132 (A0A1G8PGN1), SAMN04488123_12411 (A0A1G8S8V8)

Pathway: peptidoglycan biosynthesis (cell wall biogenesis) in Natribacillus halophilus.
